A KEGG organism pathway
Organism: Oncorhynchus nerka (sockeye salmon) (Eukaryotes > Animals > Fishes > other Teleostei)
Genes are placed on KEGG's reference pathway by orthology. The organism may not use every step.

Interactions and regulation (reference wiring, genes placed by orthology)
pex1 is linked to pex6 (relation type not given).
pex6 is linked to pex26 (relation type not given).
pex7 is linked to pex5lb/115108713 [PEX5] (relation type not given).
pex5lb/115108713 [PEX5] is linked to pex14 (relation type not given).
pex13 is linked to pex14 (relation type not given).

Genes
115109431: isocitrate dehydrogenase [NADP], mitochondrial-like [K00031; EC 1.1.1.42]
115110344: isocitrate dehydrogenase [NADP] cytoplasmic-like isoform X1 [K00031; EC 1.1.1.42]
115130242: isocitrate dehydrogenase [NADP] cytoplasmic-like isoform X1 [K00031; EC 1.1.1.42]
idh2 (115134227): isocitrate dehydrogenase [NADP], mitochondrial [K00031; EC 1.1.1.42]
xdh (115118700): xanthine dehydrogenase/oxidase-like [K00106; EC 1.17.1.4, 1.17.3.2]
115103807: peroxisomal acyl-coenzyme A oxidase 1-like isoform X1 [K00232; EC 1.3.3.6]
acox3 (115133333): peroxisomal acyl-coenzyme A oxidase 3 isoform X1 [K00232; EC 1.3.3.6]
acox1 (115142597): peroxisomal acyl-coenzyme A oxidase 1-like isoform X1 [K00232; EC 1.3.3.6]
ddo (115138745): D-aspartate oxidase isoform X1 [K00272; EC 1.4.3.1]
dao (115140122): D-amino-acid oxidase isoform X1 [K00273; EC 1.4.3.3]
pipox (115141925): peroxisomal sarcosine oxidase isoform X1 [K00306; EC 1.5.3.1, 1.5.3.7]
paox (115135354): peroxisomal N(1)-acetyl-spermine/spermidine oxidase [K00308; EC 1.5.3.13]
115106260: phytanoyl-CoA dioxygenase, peroxisomal-like [K00477; EC 1.14.11.18]
115133722: phytanoyl-CoA dioxygenase, peroxisomal-like [K00477; EC 1.14.11.18]
115111535: carnitine O-acetyltransferase-like [K00624; EC 2.3.1.7]
crata (115118779): carnitine O-acetyltransferase-like [K00624; EC 2.3.1.7]
cratb (115131742): carnitine O-acetyltransferase-like [K00624; EC 2.3.1.7]
115139976: carnitine O-acetyltransferase-like isoform X1 [K00624; EC 2.3.1.7]
gnpat (115107748): dihydroxyacetone phosphate acyltransferase [K00649; EC 2.3.1.42]
gnpat2 (115125276): dihydroxyacetone phosphate acyltransferase-like [K00649; EC 2.3.1.42]
115143032: acyl-coenzyme A thioesterase 1-like isoform X1 [K00659; EC 2.3.1.65, 3.1.2.27, 3.1.2.2]
agps (115109366): alkyldihydroxyacetonephosphate synthase, peroxisomal [K00803; EC 2.5.1.26]
agxtb (115114170): serine--pyruvate aminotransferase-like [K00830; EC 2.6.1.44, 2.6.1.45, 2.6.1.51]
agxta (115118259): serine--pyruvate aminotransferase [K00830; EC 2.6.1.44, 2.6.1.45, 2.6.1.51]
mvk (115110986): mevalonate kinase [K00869; EC 2.7.1.36]
mvk (115139767): mevalonate kinase-like isoform X1 [K00869; EC 2.7.1.36]
115109349: malonyl-CoA decarboxylase, mitochondrial-like [K01578; EC 4.1.1.9]
mlycd (115134322): malonyl-CoA decarboxylase, mitochondrial-like [K01578; EC 4.1.1.9]
115113044: 3-hydroxymethyl-3-methylglutaryl-CoA lyase, cytoplasmic-like [K01640; EC 4.1.3.4]
115138409: hydroxymethylglutaryl-CoA lyase, mitochondrial-like isoform X1 [K01640; EC 4.1.3.4]
115144398: 3-hydroxymethyl-3-methylglutaryl-CoA lyase, cytoplasmic-like [K01640; EC 4.1.3.4]
115146315: hydroxymethylglutaryl-CoA lyase, mitochondrial-like [K01640; EC 4.1.3.4]
amacr (115125846): alpha-methylacyl-CoA racemase isoform X1 [K01796; EC 5.1.99.4]
115103148: long-chain-fatty-acid--CoA ligase 3-like [K01897; EC 6.2.1.3]
acsl6 (115105276): long-chain-fatty-acid--CoA ligase 6-like isoform X1 [K01897; EC 6.2.1.3]
115105658: long-chain-fatty-acid--CoA ligase 4-like isoform X1 [K01897; EC 6.2.1.3]
acsl5 (115106672): long-chain-fatty-acid--CoA ligase 5 [K01897; EC 6.2.1.3]
115111035: long-chain-fatty-acid--CoA ligase 1-like [K01897; EC 6.2.1.3]
115114344: long-chain-fatty-acid--CoA ligase 3-like [K01897; EC 6.2.1.3]
acsl4a (115118691): long-chain-fatty-acid--CoA ligase 4-like [K01897; EC 6.2.1.3]
115125773: long-chain-fatty-acid--CoA ligase 3-like [K01897; EC 6.2.1.3]
115129262: long-chain-fatty-acid--CoA ligase 1-like [K01897; EC 6.2.1.3]
115135804: long-chain-fatty-acid--CoA ligase 4-like isoform X1 [K01897; EC 6.2.1.3]
115136190: LOW QUALITY PROTEIN: long-chain-fatty-acid--CoA ligase 6-like [K01897; EC 6.2.1.3]
acsl1a (115137220): long-chain-fatty-acid--CoA ligase 1 isoform X1 [K01897; EC 6.2.1.3]
115140020: long-chain-fatty-acid--CoA ligase 1-like isoform X1 [K01897; EC 6.2.1.3]
115145809: long-chain-fatty-acid--CoA ligase 1-like [K01897; EC 6.2.1.3]
nudt13 (115106385): nucleoside diphosphate-linked moiety X motif 13-like isoform X1 [K03426; EC 3.6.1.22]
nudt12 (115112014): peroxisomal NADH pyrophosphatase NUDT12 isoform X1 [K03426; EC 3.6.1.22]
115103924: catalase-like [K03781; EC 1.11.1.6]
cat (115134617): catalase-like isoform X1 [K03781; EC 1.11.1.6]
115142636: catalase-like isoform X1 [K03781; EC 1.11.1.6]
sod2 (115108020): superoxide dismutase [Mn], mitochondrial [K04564; EC 1.15.1.1]
115127525: superoxide dismutase [Cu-Zn]-like [K04565; EC 1.15.1.1]
115146867: superoxide dismutase [Cu-Zn]-like [K04565; EC 1.15.1.1]
abcd1 (115132564): ATP-binding cassette sub-family D member 1 [K05675; EC 7.6.2.4]
115106873: ATP-binding cassette sub-family D member 2-like [K05676; EC 7.6.2.4]
abcd2 (115133241): ATP-binding cassette sub-family D member 2 [K05676; EC 7.6.2.4]
115103191: ATP-binding cassette sub-family D member 3-like isoform X1 [K05677; EC 7.6.2.4]
115105050: ATP-binding cassette sub-family D member 3-like [K05677; EC 7.6.2.4]
115114297: ATP-binding cassette sub-family D member 3-like isoform X1 [K05677; EC 7.6.2.4]
115127207: ATP-binding cassette sub-family D member 3-like [K05677; EC 7.6.2.4]
115113758: peroxisomal carnitine O-octanoyltransferase-like [K05940; EC 2.3.1.137]
115146783: peroxisomal carnitine O-octanoyltransferase-like [K05940; EC 2.3.1.137]
115146876: peroxisomal carnitine O-octanoyltransferase-like [K05940; EC 2.3.1.137]
pex2 (115105007): peroxisome biogenesis factor 2 [K06664; EC 2.3.2.27, 2.3.2.36]
acaa1 (115121047): 3-ketoacyl-CoA thiolase, peroxisomal isoform X1 [K07513; EC 2.3.1.16]
ehhadh (115121742): peroxisomal bifunctional enzyme [K07514; EC 4.2.1.17, 1.1.1.35, 5.3.3.8]
115113794: bifunctional epoxide hydrolase 2-like [K08726; EC 3.3.2.10, 3.1.3.76]
115120915: bifunctional epoxide hydrolase 2-like [K08726; EC 3.3.2.10, 3.1.3.76]
zgc:101540 (115117278): very long-chain acyl-CoA synthetase [K08746; EC 6.2.1.-, 6.2.1.3]
scp2a (115114032): non-specific lipid-transfer protein-like [K08764; EC 2.3.1.176]
115133438: dehydrogenase/reductase SDR family member 4 [K11147; EC 1.1.-.-]
115137972: dehydrogenase/reductase SDR family member 4 [K11147; EC 1.1.-.-]
115101330: peroxiredoxin-5, mitochondrial-like [K11187; EC 1.11.1.24]
115135638: peroxiredoxin-5, mitochondrial-like [K11187; EC 1.11.1.24]
115112219: hydroxyacid oxidase 2-like isoform X1 [K11517; EC 1.1.3.15]
115128625: hydroxyacid oxidase 2-like isoform X1 [K11517; EC 1.1.3.15]
hao1 (115138597): hydroxyacid oxidase 1 [K11517; EC 1.1.3.15]
acot8 (115124767): LOW QUALITY PROTEIN: acyl-coenzyme A thioesterase 8 [K11992; EC 3.1.2.27]
hsd17b4 (115111275): peroxisomal multifunctional enzyme type 2 isoform X1 [K12405; EC 1.1.1.-, 4.2.1.107, 4.2.1.119]
ech1 (115136942): delta(3,5)-Delta(2,4)-dienoyl-CoA isomerase, mitochondrial [K12663; EC 5.3.3.21]
115141655: delta(3,5)-Delta(2,4)-dienoyl-CoA isomerase, mitochondrial-like [K12663; EC 5.3.3.21]
decr2 (115106188): peroxisomal 2,4-dienoyl-CoA reductase isoform X1 [K13237; EC 1.3.1.124]
eci2 (115105124): enoyl-CoA delta isomerase 2, mitochondrial isoform X1 [K13239; EC 5.3.3.8]
eci2 (115130430): enoyl-CoA delta isomerase 2, mitochondrial-like [K13239; EC 5.3.3.8]
115115929: LOW QUALITY PROTEIN: nitric oxide synthase, inducible-like [K13241; EC 1.14.13.39]
115141939: nitric oxide synthase, inducible-like isoform X1 [K13241; EC 1.14.13.39]
pmvk (115103280): phosphomevalonate kinase [K13273; EC 2.7.4.2]
115102904: peroxiredoxin-1-like [K13279; EC 1.11.1.24]
115109918: peroxiredoxin-2-like [K13279; EC 1.11.1.24]
115114642: peroxiredoxin [K13279; EC 1.11.1.24]
115123308: peroxiredoxin-1-like [K13279; EC 1.11.1.24]
115123310: peroxiredoxin-1-like [K13279; EC 1.11.1.24]
115101231: glutathione S-transferase kappa 1-like isoform X1 [K13299; EC 2.5.1.18]
115140807: glutathione S-transferase kappa 1-like [K13299; EC 2.5.1.18]
pex3 (115107769): peroxin-3 [K13336]
115102798: peroxisomal biogenesis factor 19-like isoform X1 [K13337]
pex1 (115121167): peroxin-1 [K13338; EC 3.6.4.-]
pex6 (115142653): peroxin-6 [K13339; EC 3.6.4.-]
pex26 (115133693): peroxin-26 [K13340]
pex7 (115139461): peroxin-7 [K13341]
115108713: PEX5-related protein-like [K13342]
pex5lb (115114077): PEX5-related protein-like isoform X1 [K13342]
pex14 (115132196): peroxin-14 [K13343]
pex13 (115118903): peroxin-13 [K13344]
pex12 (115135970): peroxin-12 [K13345]
pex10 (115101914): LOW QUALITY PROTEIN: peroxisome biogenesis factor 10 [K13346; EC 2.3.2.27]
115119516: peroxisome biogenesis factor 10-like [K13346; EC 2.3.2.27]
pxmp2 (115140127): peroxisomal membrane protein 2 [K13347]
115140141: peroxisomal membrane protein 2 [K13347]
mpv17l2 (115114224): mpv17-like protein 2 [K13348]
pxmp4 (115144065): peroxisomal membrane protein 4 [K13350]
pex11a (115109445): peroxisomal membrane protein 11A [K13351]
115128460: peroxisomal membrane protein 11B-like [K13352]
115131542: peroxisomal membrane protein 11B-like [K13352]
pex11g (115109159): peroxisomal membrane protein 11C [K13353]
slc25a17 (115104003): peroxisomal membrane protein PMP34-like isoform X1 [K13354]
115110855: peroxisomal membrane protein PMP34-like [K13354]
slc25a17l (115115891): peroxisomal membrane protein PMP34-like [K13354]
115109619: fatty acyl-CoA reductase 1-like isoform X1 [K13356; EC 1.2.1.84]
far1 (115115354): fatty acyl-CoA reductase 1-like [K13356; EC 1.2.1.84]
115118340: fatty acyl-CoA reductase 1-like [K13356; EC 1.2.1.84]
115132992: fatty acyl-CoA reductase 1-like [K13356; EC 1.2.1.84]
nudt7 (115134179): peroxisomal coenzyme A diphosphatase NUDT7 isoform X1 [K17879; EC 3.6.1.77]

This pathway is Peroxisome - Oncorhynchus nerka (sockeye salmon).
KEGG pathway one04146
Class: Cellular Processes > Transport and catabolism

Peroxisomes are essential organelles that play a key role in redox signalling and lipid homeostasis. They contribute to many crucial metabolic processes such as fatty acid oxidation, biosynthesis of ether lipids and free radical detoxification. The biogenesis of peroxisomes starts with the early peroxins PEX3, PEX16 and PEX19 and proceeds via several steps. The import of membrane proteins into peroxisomes needs PEX19 for recognition, targeting and insertion via docking at PEX3. Matrix proteins in the cytosol are recognized by peroxisomal targeting signals (PTS) and transported to the docking complex at the peroxisomal membrane. Peroxisomes' deficiencies lead to severe and often fatal inherited peroxisomal disorders (PD). PDs are usually classified in two groups. The first group is disorders of peroxisome biogenesis which include Zellweger syndrome, and the second group is single peroxisomal enzyme deficiencies.
